Organism: Zapornia atra. Proteins placed by automatic annotation (unreviewed entries).

Sub-pathway: UDP-alpha-D-glucuronate from UDP-alpha-D-glucose
Step 1 of 1: UDP-glucose 6-dehydrogenase (EC 1.1.1.22). Genes: Ugdh (ZAPATR_R10458, A0A7L3F8S5)
  UDP-alpha-D-glucose + 2 NAD(+) + H2O = UDP-alpha-D-glucuronate + 2 NADH + 3 H(+) [RHEA:23596]

Pathway: UDP-alpha-D-glucuronate biosynthesis (nucleotide-sugar biosynthesis) in Zapornia atra.
